# Rho-associated protein kinase 1 (Rock1, UniProt Q8C7H0)

Organism: Mus musculus
Cofactors: Magnesium
EC: 2.7.11.1
Copies in the complex: 2

## Regulation
Rho activates (+) Rho-associated protein kinase 1
Rho-associated protein kinase 1 activates (+) NF-κB

## Function
Protein kinase which is a key regulator of actin cytoskeleton and cell polarity. Involved in regulation of smooth muscle contraction, actin cytoskeleton organization, stress fiber and focal adhesion formation, neurite retraction, cell adhesion and motility via phosphorylation of DAPK3, GFAP, LIMK1, LIMK2, MYL9/MLC2, PFN1 and PPP1R12A. Phosphorylates FHOD1 and acts synergistically with it to promote SRC-dependent non-apoptotic plasma membrane blebbing. Required for centrosome positioning and centrosome-dependent exit from mitosis. Plays a role in terminal erythroid differentiation. Promotes keratinocyte terminal differentiation (By similarity). Phosphorylates JIP3 and regulates the recruitment of JNK to JIP3 upon UVB-induced stress. Acts as a suppressor of inflammatory cell migration by regulating PTEN phosphorylation and stability. Acts as a negative regulator of VEGF-induced angiogenic endothelial cell activation. Involved in osteoblast compaction through the fibronectin fibrillogenesis cell-mediated matrix assembly process, essential for osteoblast mineralization. May regulate closure of the eyelids and ventral body wall by inducing the assembly of actomyosin bundles.